Riboflavin metabolism - Pseudolysobacter antarcticus
KEGG pathway xbc00740
Organism: Pseudolysobacter antarcticus (Prokaryotes > Bacteria > other Gammaproteobacteria > Pseudolysobacter)
Derived from the reference map by orthology, which does not show that the pathway is active here.
Only part of this genome's gene assignments is listed here.
Class: Metabolism > Metabolism of cofactors and vitamins

Riboflavin biosynthesis, plants and bacteria, GTP => riboflavin/FMN/FAD (module M00125, complete in this genome):
1. GTP => 2,5-Diamino-6-(5-phospho-D-ribosylamino)pyrimidin-4(3H)-one. GTP + 4 H2O <=> Formate + 2,5-Diamino-6-(5-phospho-D-ribosylamino)pyrimidin-4(3H)-one + 2 Orthophosphate (R00425, EC 3.5.4.25). Catalysed by 3,4-dihydroxy 2-butanone 4-phosphate synthase / GTP cyclohydrolase II: ribB (ELE36_03590).
2. 2,5-Diamino-6-(5-phospho-D-ribosylamino)pyrimidin-4(3H)-one => 5-Amino-6-(5'-phosphoribosylamino)uracil. 2,5-Diamino-6-(5-phospho-D-ribosylamino)pyrimidin-4(3H)-one + H2O <=> 5-Amino-6-(5'-phosphoribosylamino)uracil + Ammonia (R03459, EC 3.5.4.26). Catalysed by diaminohydroxyphosphoribosylaminopyrimidine deaminase / 5-amino-6-(5-phosphoribosylamino)uracil reductase: ribD (ELE36_03580).
3. 5-Amino-6-(5'-phosphoribosylamino)uracil => 5-Amino-6-(5'-phospho-D-ribitylamino)uracil. 5-Amino-6-(5'-phospho-D-ribitylamino)uracil + NADP+ <=> 5-Amino-6-(5'-phosphoribosylamino)uracil + NADPH + H+ (R03458, EC 1.1.1.193). Catalysed by diaminohydroxyphosphoribosylaminopyrimidine deaminase / 5-amino-6-(5-phosphoribosylamino)uracil reductase: ribD.
4. 5-Amino-6-(5'-phospho-D-ribitylamino)uracil => 5-Amino-6-(1-D-ribitylamino)uracil. 5-Amino-6-(5'-phospho-D-ribitylamino)uracil + H2O <=> 5-Amino-6-(1-D-ribitylamino)uracil + Orthophosphate (R07280, EC 3.1.3.104). Catalysed by FMN hydrolase / 5-amino-6-(5-phospho-D-ribitylamino)uracil phosphatase: ELE36_02145.
5. New starting compound: D-Ribulose 5-phosphate => L-3,4-Dihydroxybutan-2-one 4-phosphate. D-Ribulose 5-phosphate <=> L-3,4-Dihydroxybutan-2-one 4-phosphate + Formate (R07281, EC 4.1.99.12). Catalysed by 3,4-dihydroxy 2-butanone 4-phosphate synthase / GTP cyclohydrolase II: ribB.
6. 5-Amino-6-(1-D-ribitylamino)uracil + L-3,4-Dihydroxybutan-2-one 4-phosphate => 6,7-Dimethyl-8-(D-ribityl)lumazine. 5-Amino-6-(1-D-ribitylamino)uracil + L-3,4-Dihydroxybutan-2-one 4-phosphate <=> 6,7-Dimethyl-8-(D-ribityl)lumazine + 2 H2O + Orthophosphate (R04457, EC 2.5.1.78). Catalysed by 6,7-dimethyl-8-ribityllumazine synthase: ELE36_03605.
7. 6,7-Dimethyl-8-(D-ribityl)lumazine => Riboflavin. 2 6,7-Dimethyl-8-(D-ribityl)lumazine <=> Riboflavin + 5-Amino-6-(1-D-ribitylamino)uracil (R00066, EC 2.5.1.9). Catalysed by riboflavin synthase: ELE36_03585.
8. Riboflavin => FMN. ATP + Riboflavin <=> ADP + FMN (R00549, EC 2.7.1.26). Catalysed by riboflavin kinase / FMN adenylyltransferase: ELE36_11330.
9. FMN => FAD. ATP + FMN <=> Diphosphate + FAD (R00161, EC 2.7.7.2). Catalysed by riboflavin kinase / FMN adenylyltransferase: ELE36_11330.

Further reactions:
* FMN => Riboflavin. FMN + H2O <=> Riboflavin + Orthophosphate (R00548, EC 3.1.3.102). Catalysed by FMN hydrolase / 5-amino-6-(5-phospho-D-ribitylamino)uracil phosphatase: ELE36_02145.
* Dimethylallyl diphosphate => Dimethylallyl phosphate. Dimethylallyl diphosphate + H2O <=> Dimethylallyl phosphate + Orthophosphate (R12896, EC 3.6.1.-). Catalysed by ADP-ribose diphosphatase: ELE36_15710.

Modules complete in this genome:
* Riboflavin biosynthesis, plants and bacteria, GTP => riboflavin/FMN/FAD (M00125)
